Benzoate degradation in Pseudomonas guariconensis
Subsystem of 1288410.14 (emmamglass/ProbioticsAndWomensHealth), a genome-scale metabolic model of Pseudomonas guariconensis. It holds 22 reactions and 37 genes.
The model file names no subsystems; reactions are grouped by the subsystem or pathway that their identifiers have in BiGG, VMH, KEGG or MetaCyc, so a group may be only a fragment of its pathway.
Identifiers like pen:PSEEN3728 are KEGG genes, often of other species, which seem to stand in for this genome's matching genes.

1. 3-hydroxypimeloyl-CoA:NAD+ oxidoreductase (rxn03617_c), EC 1.1.1.259
   3-Hydroxypimelyl-CoA + NAD ⇌ 3-Ketopimelyl-CoA + NADH + H+  (cytosol)
   Genes: pen:PSEEN3728 or cbw:RR42_s3042

2. dicarboxylate 3oxoacyl-coa thiolase (c7:0) (rxn03866_c), EC 2.3.1.-
   CoA + 3-Ketopimelyl-CoA ⇌ Acetyl-CoA + Glutaryl-CoA  (cytosol)
   Genes: ppt:PPS_1700

3. 2-Carboxy-2,5-dihydro-5-oxofuran-2-acetate lyase (decyclizing) (rxn02369_c), EC 5.5.1.2
   4-Carboxymuconolactone → 3-Carboxy-cis,cis-muconate + H+  (cytosol)
   Genes: ppw:PputW619_1019

4. benzoate 1,2-dioxygenase (rxn03897_c), EC 1.14.12.10
   NADH + O2 + H+ + Benzoate → cis-1,2-dihydroxybenzoate + NAD  (cytosol)
   Genes: ppg:PputGB1_2687 or hoh:Hoch_5279 or psv:PVLB_12215 or ppt:PPS_2763

5. (1R,6S)-1,6-Dihydroxycyclohexa-2,4-Diene-1-Carboxylate:Nad+ Oxidoreductase (Decarboxylating) (rxn00584_c), EC 1.3.1.25
   cis-1,2-dihydroxybenzoate + NAD → NADH + CO2 + Catechol  (cytosol)
   Genes: pput:L483_17645

6. Catechol:oxygen 2,3-oxidoreductase(decyclizing) (rxn00587_c), EC 1.13.11.2
   Catechol + O2 → 2-Hydroxymuconic semialdehyde + H+  (cytosol)
   Genes: fre:Franean1_3736

7. Catechol:oxygen 1,2-oxidoreductase(decyclizing) (rxn00588_c), EC 1.13.11.1
   O2 + Catechol → cis,cis-Muconate + 2 H+  (cytosol)
   Genes: ppw:PputW619_2703

8. 2,5-Dihydro-5-oxofuran-2-acetate lyase (decyclizing) (rxn15641_c), EC 5.5.1.1
   cis,cis-Muconate + H+ ⇌ (+)-Muconolactone  (cytosol)
   Genes: ppw:PputW619_2705

9. (S)-5-oxo-2,5-dihydrofuran-2-acetate delta3-delat2-isomerase (rxn15642_c), EC 5.3.3.4
   (+)-Muconolactone → 3-oxoadipate-enol-lactone  (cytosol)
   Genes: ppf:Pput_2054

10. 4-Carboxymethylbut-3-en-4-olide enol-lactonohydrolase (rxn02144_c), EC 3.1.1.24
   3-oxoadipate-enol-lactone + H2O ⇌ 3-Oxoadipate + H+  (cytosol)
   Genes: ppg:PputGB1_4434 or micc:AUP74_02287 or ppun:PP4_12810 or palc:A0T30_01720 or rav:AAT18_24240 or ael:NCTC12917_01456 or fli:Fleli_2156 or mci:Mesci_6252

11. rxn03898 (rxn03898_c), EC 1.14.12.10
   NADPH + O2 + H+ + Benzoate → NADP + cis-1,2-dihydroxybenzoate  (cytosol)
   Genes: ppg:PputGB1_2687 or hoh:Hoch_5279 or psv:PVLB_12215 or ppt:PPS_2763

12. 2-Hydroxy-4-oxobutane-1,2,4-tricarboxylate 2,3-hydro-lyase (rxn03089_c), EC 4.2.1.83
   4-Carboxy-4-hydroxy-2-oxoadipate ⇌ 4-Oxalomesaconate + H2O  (cytosol)
   Genes: pse:NH8B_3548

13. rxn07630 (rxn07630_c), EC 5.3.3.10
   4-Oxalomesaconate ⇌ 4-Carboxy-2-hydroxyhexa-2,4-dienedioate  (cytosol)
   Genes: pig:EGT29_21015

14. 2,3-dihydroxybenzenesulfonate 2,3-dioxygenase (rxn07602_c), EC 1.13.11.2
   3-Sulfocatechol + H2O + O2 → 2 H+ + Sulfite + 2-Hydroxymuconate  (cytosol)
   Genes: fre:Franean1_3736

15. 4-oxalocrotonate tautomerase (rxn02788_c), EC 5.3.2.-, 5.3.2.6
   2-Hydroxymuconate ⇌ 4-Oxalocrotonate  (cytosol)
   Genes: pfk:PFAS1_09710

16. 4-Carboxymuconolactone carboxy-lyase (rxn02483_c), EC 4.1.1.44
   H+ + 4-Carboxymuconolactone → CO2 + 3-oxoadipate-enol-lactone  (cytosol)
   Genes: psec:CCOS191_4269 or nog:GKE62_09320 or sen:SACE_5050 or rav:AAT18_24240 or ppt:PPS_0957 or ppw:PputW619_2255 or fib:A6C57_19010

17. (S)-3-Hydroxybutanoyl-CoA:NADP+ oxidoreductase (rxn34632_c), EC 1.1.1.157
   NADPH + H+ + Acetoacetyl-CoA ⇌ NADP + (S)-3-Hydroxybutyryl-CoA  (cytosol)
   Genes: ppg:PputGB1_2148

18. 4-Hydroxy-4-Methyl-2-Oxoglutarate Pyruvate-Lyase (Pyruvate-Forming) (rxn00004_c), EC 4.1.3.17
   Parapyruvate ⇌ 2 Pyruvate  (cytosol)
   Genes: nml:Namu_3330 or stre:GZL_00903

19. 4-Carboxy-4-Hydroxy-2-Oxoadipate Oxaloacetate-Lyase (Pyruvate-Forming) (rxn00255_c), EC 4.1.3.17
   4-Carboxy-4-hydroxy-2-oxoadipate ⇌ Pyruvate + Oxaloacetate  (cytosol)
   Genes: nml:Namu_3330 or stre:GZL_00903

20. 4-Hydroxybenzoate,Nadph:Oxygen Oxidoreductase (3-Hydroxylating) (rxn00962_c), EC 1.14.13.2, 1.14.13.33
   NADPH + O2 + H+ + 4-Hydroxybenzoate → H2O + NADP + Protocatechuate  (cytosol)
   Genes: psv:PVLB_11545

21. Protocatechuate:oxygen 3,4-oxidoreductase (decyclizing) (rxn01192_c), EC 1.13.11.3
   Protocatechuate + O2 → 3-Carboxy-cis,cis-muconate + 2 H+  (cytosol)
   Genes: ppg:PputGB1_4650 or psv:PVLB_03850

22. rxn03864 (rxn03864_c), EC 1.1.1.-
   2-Hydroxycyclohexane-1-carboxyl-CoA + NAD → 2-Oxocyclohexane-1-carbonyl-CoA + NADH + H+  (cytosol)
   Genes: sya:A6768_18570

Genes: pfk:PFAS1_09710, pen:PSEEN3728, cbw:RR42_s3042, ppw:PputW619_1019, ppg:PputGB1_2687, hoh:Hoch_5279, psv:PVLB_12215, ppt:PPS_2763, ppg:PputGB1_4434, micc:AUP74_02287, ppun:PP4_12810, palc:A0T30_01720, rav:AAT18_24240, ael:NCTC12917_01456, fli:Fleli_2156, mci:Mesci_6252, pse:NH8B_3548, fre:Franean1_3736, psec:CCOS191_4269, nog:GKE62_09320, sen:SACE_5050, ppt:PPS_0957, ppw:PputW619_2255, fib:A6C57_19010, ppg:PputGB1_2148, nml:Namu_3330, stre:GZL_00903, ppg:PputGB1_4650, psv:PVLB_03850, ppw:PputW619_2705, ppw:PputW619_2703, ppt:PPS_1700, psv:PVLB_11545, pig:EGT29_21015, ppf:Pput_2054, sya:A6768_18570, pput:L483_17645